Oxidative phosphorylation in Pichia kudriavzevii

Class: Energy metabolism. Proteins placed by automatic annotation (unreviewed entries).

Member: cytochrome-c oxidase (EC 7.1.1.9). Genes: COX1 (C5L36_MT00130, A0A2U9RCF9)
  4 Fe(II)-[cytochrome c] + O2 + 8 H(+)(in) = 4 Fe(III)-[cytochrome c] + 2 H2O + 4 H(+)(out) [RHEA:11436]
Other members. Genes: C5L36_0C02290 (A0A099P633), C5L36_0A08440 (A0A1V2LJX6), C5L36_0A08450 (A0A2U9QYZ3)
